Protoporphyrin-IX biosynthesis in Ichthyenterobacterium magnum

Class: Porphyrin-containing compound metabolism. Proteins placed by automatic annotation (unreviewed entries).

Sub-pathway: 5-aminolevulinate from L-glutamyl-tRNA(Glu)
Step 1 of 2: glutamyl-tRNA reductase (EC 1.2.1.70). Genes: hemA (BXY80_1006, A0A420DXK8)
  (S)-4-amino-5-oxopentanoate + tRNA(Glu) + NADP(+) = L-glutamyl-tRNA(Glu) + NADPH + H(+) [RHEA:12344]
Step 2 of 2: glutamate-1-semialdehyde 2,1-aminomutase (EC 5.4.3.8). Genes: hemL (BXY80_2428, A0A420DFV2)
  (S)-4-amino-5-oxopentanoate = 5-aminolevulinate [RHEA:14265]

Sub-pathway: coproporphyrinogen-III from 5-aminolevulinate
Step 1 of 4: porphobilinogen synthase (EC 4.2.1.24). Genes: BXY80_0999 (A0A420DXE7)
  2 5-aminolevulinate = porphobilinogen + 2 H2O + H(+) [RHEA:24064]
Step 4 of 4: uroporphyrinogen decarboxylase (EC 4.1.1.37). Genes: hemE (BXY80_1003, A0A420DXE0)
  uroporphyrinogen III + 4 H(+) = coproporphyrinogen III + 4 CO2 [RHEA:19865]

Sub-pathway: protoporphyrinogen-IX from coproporphyrinogen-III (AdoMet route)
Step 1 of 1: coproporphyrinogen dehydrogenase (EC 1.3.98.3). Genes: BXY80_0215 (A0A420DV17)
  coproporphyrinogen III + 2 S-adenosyl-L-methionine = protoporphyrinogen IX + 2 5'-deoxyadenosine + 2 L-methionine + 2 CO2 [RHEA:15425]

Sub-pathway: protoporphyrin-IX from protoporphyrinogen-IX
Step 1 of 1. Genes: BXY80_1009 (A0A420DXF6)
  protoporphyrinogen IX + 3 A = protoporphyrin IX + 3 AH2 [RHEA:62000]
